Organism: Mus musculus (translated from human by orthology)

Regulation collected from pathway and interaction resources:
Apln (Apelin) acts on [this gene product] [CellTalkDB, Reactome; PMID 32196115, 10617103, 10777510, 11336787, 12603839, 12939143, 15341513, 9792798]
Calm1 (Calmodulin-1) inhibits [this gene product] [CA1, CellTalkDB, Cui2007, Fantom5, HPRD, Wang, iTALK; PMID 10488094, 12021391, 20363328, 32196115, 11953448, 15494036]
Gm49486 inhibits [this gene product] [CA1, Cui2007, HINT, HPRD, Lit-BM-17, Sparser, Wang; PMID 10488094, 11007882, 11891216, 29604330]
Prkca activates [this gene product] [CA1, Cui2007, Wang; PMID 10488094, 11007882, 12021391]
Agt acts on [this gene product] [CellTalkDB, Reactome; PMID 32196115]
Anxa1 (Annexin A1) acts on [this gene product] [CellTalkDB, Reactome; PMID 32196115]
App (Amyloid-beta precursor protein) acts on [this gene product] [CellTalkDB, Reactome; PMID 32196115]
C3 (Complement C3) acts on [this gene product] [CellTalkDB, Reactome; PMID 32196115]
C5 (Complement C5) acts on [this gene product] [CellTalkDB, Reactome; PMID 32196115]
Ccl19 (C-C motif chemokine 19) acts on [this gene product] [CellTalkDB, Reactome; PMID 32196115]
Ccl20 (C-C motif chemokine 20) acts on [this gene product] [CellTalkDB, Reactome; PMID 32196115]
Ccl21a (C-C motif chemokine 21a) acts on [this gene product] [CellTalkDB, Reactome; PMID 32196115]
Ccl21b (C-C motif chemokine 21b) acts on [this gene product] [CellTalkDB, Reactome; PMID 32196115]
Ccl25 (C-C motif chemokine 25) acts on [this gene product] [CellTalkDB, Reactome; PMID 32196115]
Ccl27 (C-C motif chemokine 27) acts on [this gene product] [CellTalkDB, Reactome; PMID 32196115]
Ccl27a acts on [this gene product] [CellTalkDB, Reactome; PMID 32196115]
Ccl28 (C-C motif chemokine 28) acts on [this gene product] [CellTalkDB, Reactome; PMID 32196115]
Cort (Cortistatin) acts on [this gene product] [CellTalkDB, Reactome; PMID 32196115]
Cxcl1 (Growth-regulated alpha protein) acts on [this gene product] [CellTalkDB, Reactome; PMID 32196115]
Cxcl10 (C-X-C motif chemokine 10) acts on [this gene product] [CellTalkDB, Reactome; PMID 32196115]
Cxcl12 (Stromal cell-derived factor 1) acts on [this gene product] [CellTalkDB, Reactome; PMID 32196115]
Cxcl13 (C-X-C motif chemokine 13) acts on [this gene product] [CellTalkDB, Reactome; PMID 32196115]
Cxcl16 (C-X-C motif chemokine 16) acts on [this gene product] [CellTalkDB, Reactome; PMID 32196115]
Cxcl2 (C-X-C motif chemokine 2) acts on [this gene product] [CellTalkDB, Reactome; PMID 32196115]
Cxcl5 (C-X-C motif chemokine 5) acts on [this gene product] [CellTalkDB, Reactome; PMID 32196115]
Cxcl9 (C-X-C motif chemokine 9) acts on [this gene product] [CellTalkDB, Reactome; PMID 32196115]
Flna acts on [this gene product] [Cellinker, HPRD; PMID 11943148]
Gal (Galanin peptides) acts on [this gene product] [CellTalkDB, Reactome; PMID 32196115]
Gnb1 (Guanine nucleotide-binding protein G(I)/G(S)/G(T) subunit beta-1) acts on [this gene product] [Cellinker; PMID 10550060]
Hebp1 acts on [this gene product] [CellTalkDB, Reactome; PMID 32196115]
Insl5 (Insulin-like peptide INSL5) acts on [this gene product] [CellTalkDB, Reactome; PMID 32196115]
Kng1 (Kininogen-1) acts on [this gene product] [CellTalkDB, Reactome; PMID 32196115]
Kng2 acts on [this gene product] [CellTalkDB, Reactome; PMID 32196115]
Nms (Neuromedin-S) acts on [this gene product] [CellTalkDB, Reactome; PMID 32196115]
Nmu (Neuromedin-U) acts on [this gene product] [CellTalkDB, Reactome; PMID 32196115]
Npy (Pro-neuropeptide Y) acts on [this gene product] [CellTalkDB, Reactome; PMID 32196115]
Pdyn acts on [this gene product] [CellTalkDB, Reactome; PMID 32196115]
Penk (Proenkephalin-A) acts on [this gene product] [CellTalkDB, Reactome; PMID 32196115]
Pf4 (Platelet factor 4) acts on [this gene product] [CellTalkDB, Reactome; PMID 32196115]
Pmch (Pro-MCH) acts on [this gene product] [CellTalkDB, Reactome; PMID 32196115]
Pnoc (Prepronociceptin) acts on [this gene product] [CellTalkDB, Reactome; PMID 32196115]
Pomc (Pro-opiomelanocortin) acts on [this gene product] [CellTalkDB, Reactome; PMID 32196115]
Ppbp acts on [this gene product] [CellTalkDB, Reactome; PMID 32196115]
Ppy (Pancreatic polypeptide prohormone) acts on [this gene product] [CellTalkDB, Reactome; PMID 32196115]
Prkaca (cAMP-dependent protein kinase catalytic subunit alpha) activates [this gene product] [CA1, Cui2007, Wang; PMID 12021391]
Prkg2 activates [this gene product] [CA1, Cui2007, Wang; PMID 12021391]
Pyy acts on [this gene product] [CellTalkDB, Reactome; PMID 32196115]
Rln3 (Relaxin-3) acts on [this gene product] [CellTalkDB, Reactome; PMID 32196115]
Saa1 (Serum amyloid A-1 protein) acts on [this gene product] [CellTalkDB, Reactome; PMID 32196115]
Saa2 (Serum amyloid A-2 protein) acts on [this gene product] [CellTalkDB, Reactome; PMID 32196115]
Saa3 (Serum amyloid A-3 protein) acts on [this gene product] [CellTalkDB, Reactome; PMID 32196115]
Sst (Somatostatin) acts on [this gene product] [CellTalkDB, Reactome; PMID 32196115]
Signalling regulators without a cited paper, each acts on [this gene product]: Ccl9 [Reactome]
Foxp3 (Forkhead box protein P3) regulates transcription of [this gene product] [HTRIdb; PMID 20554955]
Gata3 (Trans-acting T-cell-specific transcription factor GATA-3) induces transcription of [this gene product] [DoRothEA-A, HTRI, HTRIdb, PAZAR, DoRothEA confidence A; PMID 19559773]
Binding partners, no direction known: Gcc1 [CA1, Cui2007, Wang; PMID 11891216]; Sdcbp [CA1, Cui2007, Wang; PMID 11891216]

Target: Grm7
Identifier: G5E8D5